One subsystem of EMBL GEMs Chryseobacterium indologenes AA5, a genome-scale metabolic model of Chryseobacterium indologenes AA5: 138 reactions and 42 genes.
The model file names no subsystems; reactions are grouped by the subsystem or pathway that their identifiers have in BiGG, VMH, KEGG or MetaCyc, so a group may be only a fragment of its pathway.

1. 1,2 diacylglycerol transport via flipping (periplasm to cytoplasm, n-C14:0)
   1,2-Diacyl-sn-glycerol (ditetradecanoyl, n-C14:0) [periplasm] -> 1,2-Diacyl-sn-glycerol (ditetradecanoyl, n-C14:0) [cytosol]

2. 1,2 diacylglycerol transport via flipping (periplasm to cytoplasm, n-C14:1)
   1,2-Diacyl-sn-glycerol (ditetradec-7-enoyl, n-C14:1) [periplasm] -> 1,2-Diacyl-sn-glycerol (ditetradec-7-enoyl, n-C14:1) [cytosol]

3. 1,2 diacylglycerol transport via flipping (periplasm to cytoplasm, n-C16:1)
   1,2-Diacyl-sn-glycerol (dihexadec-9-enoyl, n-C16:1) [periplasm] -> 1,2-Diacyl-sn-glycerol (dihexadec-9-enoyl, n-C16:1) [cytosol]

4. 1,2 diacylglycerol transport via flipping (periplasm to cytoplasm, n-C18:1)
   1,2-Diacyl-sn-glycerol (dioctadec-11-enoyl, n-C18:1) [periplasm] -> 1,2-Diacyl-sn-glycerol (dioctadec-11-enoyl, n-C18:1) [cytosol]

5. 1,4-alpha-D-glucan transport via ABC system (periplasm)
   ATP [cytosol] + H2O [cytosol] + 1,4-alpha-D-glucan [periplasm] -> 1,4-alpha-D-glucan [cytosol] + ADP [cytosol] + H+ [cytosol] + Phosphate [cytosol]

6. 2-Acyl-sn-glycero-3-phosphoethanolamine (n-C14:1) transporter via facilitated diffusion (periplasm)
   2-Acyl-sn-glycero-3-phosphoethanolamine (n-C14:1) [periplasm] -> 2-Acyl-sn-glycero-3-phosphoethanolamine (n-C14:1) [cytosol]

7. 2-Acyl-sn-glycero-3-phosphoglycerol (n-C12:0) transporter via facilitated diffusion (periplasm)
   2-Acyl-sn-glycero-3-phosphoglycerol (n-C12:0) [periplasm] -> 2-Acyl-sn-glycero-3-phosphoglycerol (n-C12:0) [cytosol]

8. 2-Acyl-sn-glycero-3-phosphoglycerol (n-C14:0) transporter via facilitated diffusion (periplasm)
   2-Acyl-sn-glycero-3-phosphoglycerol (n-C14:0) [periplasm] -> 2-Acyl-sn-glycero-3-phosphoglycerol (n-C14:0) [cytosol]

9. 2-Acyl-sn-glycero-3-phosphoglycerol (n-C14:1) transporter via facilitated diffusion (periplasm)
   2-Acyl-sn-glycero-3-phosphoglycerol (n-C14:1) [periplasm] -> 2-Acyl-sn-glycero-3-phosphoglycerol (n-C14:1) [cytosol]

10. 2-Acyl-sn-glycero-3-phosphoglycerol (n-C16:0) transporter via facilitated diffusion (periplasm)
   2-Acyl-sn-glycero-3-phosphoglycerol (n-C16:0) [periplasm] -> 2-Acyl-sn-glycero-3-phosphoglycerol (n-C16:0) [cytosol]

11. 2-Acyl-sn-glycero-3-phosphoglycerol (n-C16:1) transporter via facilitated diffusion (periplasm)
   2-Acyl-sn-glycero-3-phosphoglycerol (n-C16:1) [periplasm] -> 2-Acyl-sn-glycero-3-phosphoglycerol (n-C16:1) [cytosol]

12. 2-Acyl-sn-glycero-3-phosphoglycerol (n-C18:0) transporter via facilitated diffusion (periplasm)
   2-Acyl-sn-glycero-3-phosphoglycerol (n-C18:0) [periplasm] -> 2-Acyl-sn-glycero-3-phosphoglycerol (n-C18:0) [cytosol]

13. 2-Acyl-sn-glycero-3-phosphoglycerol (n-C18:1) transporter via facilitated diffusion (periplasm)
   2-Acyl-sn-glycero-3-phosphoglycerol (n-C18:1) [periplasm] -> 2-Acyl-sn-glycero-3-phosphoglycerol (n-C18:1) [cytosol]

14. 2DHGLCNkt tpp
   H+ [periplasm] + 2-Dehydro-D-gluconate [periplasm] -> H+ [cytosol] + 2-Dehydro-D-gluconate [cytosol]

15. 3,4DHBZ1t LPAREN pp RPAREN
   H+ [periplasm] + 3,4-Dihydroxybenzoate [periplasm] <-> H+ [cytosol] + 3,4-Dihydroxybenzoate [cytosol]

16. 3OXOADPt LPAREN pp RPAREN
   H+ [periplasm] + 3-Oxoadipate [periplasm] <-> H+ [cytosol] + 3-Oxoadipate [cytosol]
   Genes: WP_079241215.1

17. 4 hydroxyphenylacetate transport in via proton symport periplasm
   H+ [periplasm] + 4-Hydroxyphenylacetate [periplasm] -> H+ [cytosol] + 4-Hydroxyphenylacetate [cytosol]

18. 5-Dehydro-D-gluconate transport via proton symport, reversible (periplasm)
   5-Dehydro-D-gluconate [periplasm] + H+ [periplasm] <-> 5-Dehydro-D-gluconate [cytosol] + H+ [cytosol]

19. Acetate reversible transport via proton symport (periplasm)
   Acetate [periplasm] + H+ [periplasm] <-> Acetate [cytosol] + H+ [cytosol]
   Genes: WP_079241117.1

20. Adenosine transport in via proton symport (periplasm)
   Adenosine [periplasm] + H+ [periplasm] <-> Adenosine [cytosol] + H+ [cytosol]
   Genes: WP_079241854.1

21. 2-oxoglutarate reversible transport via symport (periplasm)
   2-Oxoglutarate [periplasm] + H+ [periplasm] <-> 2-Oxoglutarate [cytosol] + H+ [cytosol]
   Genes: WP_079241215.1 or WP_079243988.1

22. L-arabinose transport via proton antiport (periplasm)
   L-Arabinose [cytosol] + H+ [periplasm] -> H+ [cytosol] + L-Arabinose [periplasm]
   Genes: WP_079241647.1

23. Arsenite transporter via sodium antiport (periplasm)
   Arsenite [cytosol] + Sodium [periplasm] -> Sodium [cytosol] + Arsenite [periplasm]
   Genes: WP_079241265.1

24. Aspartate transport via proton symport (2 H) (periplasm)
   L-Aspartate [periplasm] + 2 H+ [periplasm] -> L-Aspartate [cytosol] + 2 H+ [cytosol]
   Genes: WP_079241117.1

25. L-aspartate transport in via proton symport (periplasm)
   L-Aspartate [periplasm] + H+ [periplasm] -> L-Aspartate [cytosol] + H+ [cytosol]
   Genes: WP_047434424.1

26. Benzoate transport in via proton symport (periplasm)
   H+ [periplasm] + Benzoate [periplasm] -> H+ [cytosol] + Benzoate [cytosol]
   Genes: WP_079241117.1

27. CITt kt
   Citrate [periplasm] + H+ [periplasm] -> Citrate [cytosol] + H+ [cytosol]
   Genes: WP_079243192.1

28. CO2 transporter via diffusion (periplasm)
   CO2 [periplasm] <-> CO2 [cytosol]
   Genes: none (spontaneous)

29. L-carnitine transport via ABC system (periplasm)
   ATP [cytosol] + H2O [cytosol] + L-Carnitine [periplasm] -> ADP [cytosol] + L-Carnitine [cytosol] + H+ [cytosol] + Phosphate [cytosol]

30. L-carnitine outward transport (H+ antiport)
   L-Carnitine [periplasm] + H+ [periplasm] <-> L-Carnitine [cytosol] + H+ [cytosol]
   Genes: WP_079241215.1

31. D-carnitine transport via ABC system (periplasm)
   ATP [cytosol] + H2O [cytosol] + D-Carnitine [periplasm] -> ADP [cytosol] + D-Carnitine [cytosol] + H+ [cytosol] + Phosphate [cytosol]

32. D-carnitine outward transport (H+ antiport)
   D-Carnitine [periplasm] + H+ [periplasm] <-> D-Carnitine [cytosol] + H+ [cytosol]
   Genes: WP_079241215.1

33. L-cysteine export via facilitated transport
   L-Cysteine [cytosol] -> L-Cysteine [periplasm]
   Genes: WP_079242432.1 or WP_079243647.1

34. Cytidine transport in via proton symport (periplasm)
   Cytidine [periplasm] + H+ [periplasm] <-> Cytidine [cytosol] + H+ [cytosol]
   Genes: WP_079241854.1

35. Deoxyadenosine transport in via proton symport (periplasm)
   Deoxyadenosine [periplasm] + H+ [periplasm] -> Deoxyadenosine [cytosol] + H+ [cytosol]
   Genes: WP_079241854.1

36. D-arabinose transport via proton antiport (periplasm)
   H+ [periplasm] + D Arabinose [cytosol] -> H+ [cytosol] + D Arabinose [periplasm]
   Genes: WP_079241506.1 or WP_079241647.1

37. Deoxycytidine transport in via proton symport (periplasm)
   Deoxycytidine [periplasm] + H+ [periplasm] -> Deoxycytidine [cytosol] + H+ [cytosol]
   Genes: WP_079241854.1

38. Deoxyguanosine transport in via proton symport (periplasm)
   Deoxyguanosine [periplasm] + H+ [periplasm] -> Deoxyguanosine [cytosol] + H+ [cytosol]
   Genes: WP_079241854.1

39. Deoxyinosine transport in via proton symport (periplasm)
   Deoxyinosine [periplasm] + H+ [periplasm] -> Deoxyinosine [cytosol] + H+ [cytosol]
   Genes: WP_079241854.1

40. Deoxyuridine transport in via proton symport (periplasm)
   Deoxyuridine [periplasm] + H+ [periplasm] -> Deoxyuridine [cytosol] + H+ [cytosol]
   Genes: WP_079241854.1

41. Ethanol reversible transport via diffusion (periplasm)
   Ethanol [periplasm] <-> Ethanol [cytosol]
   Genes: none (spontaneous)

42. Fatty-acid--CoA ligase (isobutanoate transport via vectoral Co-A coupling)
   ATP [cytosol] + CoA [cytosol] + H+ [periplasm] + Isobutyrate [periplasm] -> AMP [cytosol] + H+ [cytosol] + Diphosphate [cytosol] + Isobutyryl-CoA [cytosol]
   Genes: WP_079241682.1

43. Fatty-acid--CoA ligase (butanoate transport via vectoral Co-A coupling)
   ATP [cytosol] + CoA [cytosol] + Butyrate (n-C4:0) [periplasm] + H+ [periplasm] -> AMP [cytosol] + Butanoyl-CoA [cytosol] + H+ [cytosol] + Diphosphate [cytosol]
   Genes: WP_079241682.1

44. Formaldehyde transport via diffusion (periplasm)
   Formaldehyde [periplasm] <-> Formaldehyde [cytosol]
   Genes: none (spontaneous)

45. Iron (III) transport via ABC system (GTP) (periplasm)
   GTP [cytosol] + H2O [cytosol] + Fe3+ [periplasm] -> Fe3+ [cytosol] + GDP [cytosol] + H+ [cytosol] + Phosphate [cytosol]
   Genes: WP_034696517.1

46. Enterochelin transport (secretion)
   Enterochelin [cytosol] + H+ [periplasm] -> H+ [cytosol] + Enterochelin [periplasm]
   Genes: WP_079240129.1

47. D-fructuronate transport via proton symport, reversible (periplasm)
   D-Fructuronate [periplasm] + H+ [periplasm] <-> D-Fructuronate [cytosol] + H+ [cytosol]

48. Fumarate transport via proton symport (2 H) (periplasm)
   Fumarate [periplasm] + 2 H+ [periplasm] -> Fumarate [cytosol] + 2 H+ [cytosol]
   Genes: WP_079241117.1

49. D-galactose transport in via proton symport (periplasm)
   D-Galactose [periplasm] + H+ [periplasm] -> D-Galactose [cytosol] + H+ [cytosol]

50. D-galacturonate transport via proton symport, reversible (periplasm)
   D-Galacturonate [periplasm] + H+ [periplasm] <-> D-Galacturonate [cytosol] + H+ [cytosol]
   Genes: WP_079241502.1

51. D-glucuronate transport via proton symport, reversible (periplasm)
   D-Glucuronate [periplasm] + H+ [periplasm] <-> D-Glucuronate [cytosol] + H+ [cytosol]
   Genes: WP_079241502.1

52. L-glutamate transport via proton symport, reversible (periplasm)
   L-Glutamate [periplasm] + H+ [periplasm] <-> L-Glutamate [cytosol] + H+ [cytosol]
   Genes: WP_047434424.1

53. Glycerol-3-phosphate : phosphate antiporter (periplasm)
   Phosphate [cytosol] + Glycerol 3-phosphate [periplasm] -> Glycerol 3-phosphate [cytosol] + Phosphate [periplasm]

54. Glycerol transport via channel (periplasm)
   Glycerol [cytosol] <-> Glycerol [periplasm]
   Genes: none (spontaneous)

55. Guanosine transport in via proton symport (periplasm)
   Guanosine [periplasm] + H+ [periplasm] -> Guanosine [cytosol] + H+ [cytosol]
   Genes: WP_079241854.1

56. Glutathione export via ABC system (cytoplasm to periplasm)
   ATP [cytosol] + Reduced glutathione [cytosol] + H2O [cytosol] -> ADP [cytosol] + H+ [cytosol] + Phosphate [cytosol] + Reduced glutathione [periplasm]
   Genes: WP_079243038.1

57. Guanine transport via diffusion (periplasm)
   Guanine [periplasm] <-> Guanine [cytosol]

58. H2O transport via diffusion (periplasm)
   H2O [periplasm] <-> H2O [cytosol]
   Genes: WP_034696881.1 (can also be spontaneous)

59. Hydrogen transport diffusion (periplasm)
   H2 [periplasm] <-> H2 [cytosol]
   Genes: none (spontaneous)

60. L-histidine reversible transport via proton symport (periplasm)
   H+ [periplasm] + L-Histidine [periplasm] <-> H+ [cytosol] + L-Histidine [cytosol]
   Genes: WP_079243166.1

61. L-homoserineserine efflux via proton symport
   L-Homoserine [cytosol] + H+ [periplasm] -> H+ [cytosol] + L-Homoserine [periplasm]
   Genes: WP_079243062.1

62. Hypoxanthine transport (periplasm)
   Hypoxanthine [periplasm] <-> Hypoxanthine [cytosol]

63. ICITt kt
   H+ [periplasm] + Isocitrate [periplasm] <-> H+ [cytosol] + Isocitrate [cytosol]
   Genes: WP_079243192.1

64. L-isoleucine reversible transport via proton symport (periplasm)
   H+ [periplasm] + L-Isoleucine [periplasm] <-> H+ [cytosol] + L-Isoleucine [cytosol]

65. Na+/myo-inositol symporter (periplasm)
   Myo-Inositol [periplasm] + Sodium [periplasm] -> Myo-Inositol [cytosol] + Sodium [cytosol]
   Genes: WP_079242750.1

66. Inosine transport in via proton symport (periplasm)
   H+ [periplasm] + Inosine [periplasm] <-> H+ [cytosol] + Inosine [cytosol]
   Genes: WP_079241854.1

67. KDO(2)-lipid IV A transport via ABC system (periplasm)
   ATP [cytosol] + H2O [cytosol] + KDO(2)-lipid IV(A) [cytosol] -> ADP [cytosol] + H+ [cytosol] + Phosphate [cytosol] + KDO(2)-lipid IV(A) [periplasm]
   Genes: WP_079240103.1

68. L-alanyl-L-glutamate transport in via proton symport (periplasm)
   L-alanine-L-glutamate [periplasm] + H+ [periplasm] -> L-alanine-L-glutamate [cytosol] + H+ [cytosol]
   Genes: WP_079240543.1

69. Lactose transport via proton aniport (periplasm)
   Lactose [cytosol] + H+ [periplasm] -> H+ [cytosol] + Lactose [periplasm]
   Genes: WP_079241647.1

70. L-leucine reversible transport via proton symport (periplasm)
   H+ [periplasm] + L-Leucine [periplasm] <-> H+ [cytosol] + L-Leucine [cytosol]

71. L-lysine transport out via proton antiport (cytoplasm to periplasm)
   L-Lysine [cytosol] + H+ [periplasm] -> H+ [cytosol] + L-Lysine [periplasm]
   Genes: WP_079242513.1

72. D-Malate transport via proton symport (2 H) (periplasm)
   2 H+ [periplasm] + D-Malate [periplasm] -> 2 H+ [cytosol] + D-Malate [cytosol]
   Genes: WP_079241117.1

73. Malate transport via proton symport (2 H) (periplasm)
   2 H+ [periplasm] + L-Malate [periplasm] -> 2 H+ [cytosol] + L-Malate [cytosol]
   Genes: WP_079241117.1

74. Methanol reversible transport via diffusion (periplasm)
   Methanol [periplasm] <-> Methanol [cytosol]
   Genes: none (spontaneous)

75. L-methionine transport via ABC system (periplasm)
   ATP [cytosol] + H2O [cytosol] + L-Methionine [periplasm] -> ADP [cytosol] + H+ [cytosol] + L-Methionine [cytosol] + Phosphate [cytosol]
   Genes: (WP_079242433.1 and WP_079242434.1) or (WP_079242433.1 and WP_079242434.1 and WP_079242435.1)

76. Oxaloacetate transport via proton symport 2 H  periplasm
   2 H+ [periplasm] + Oxaloacetate [periplasm] -> 2 H+ [cytosol] + Oxaloacetate [cytosol]
   Genes: WP_079241117.1 or WP_079243062.1

77. Orotate transport via proton symport (2 H) (periplasm)
   2 H+ [periplasm] + Orotate [periplasm] -> 2 H+ [cytosol] + Orotate [cytosol]
   Genes: WP_079241117.1

78. Oxalate:Formate antiporter (periplasm)
   Formate [cytosol] + Oxalate [periplasm] <-> Oxalate [cytosol] + Formate [periplasm]

79. Phosphatidate transport via ABC system (n-C12:0, periplasm)
   ATP [cytosol] + H2O [cytosol] + 1,2-didodecanoyl-sn-glycerol 3-phosphate [cytosol] -> ADP [cytosol] + H+ [cytosol] + Phosphate [cytosol] + 1,2-didodecanoyl-sn-glycerol 3-phosphate [periplasm]
   Genes: WP_079240103.1 or WP_079243238.1

80. Phosphatidate transport via ABC system (n-C14:0, periplasm)
   ATP [cytosol] + H2O [cytosol] + 1,2-ditetradecanoyl-sn-glycerol 3-phosphate [cytosol] -> ADP [cytosol] + H+ [cytosol] + Phosphate [cytosol] + 1,2-ditetradecanoyl-sn-glycerol 3-phosphate [periplasm]
   Genes: WP_079240103.1 or WP_079243238.1

81. Phosphatidate transport via ABC system (n-C14:1, periplasm)
   ATP [cytosol] + H2O [cytosol] + 1,2-ditetradec-7-enoyl-sn-glycerol 3-phosphate [cytosol] -> ADP [cytosol] + H+ [cytosol] + Phosphate [cytosol] + 1,2-ditetradec-7-enoyl-sn-glycerol 3-phosphate [periplasm]
   Genes: WP_079240103.1 or WP_079243238.1

82. Phosphatidate transport via ABC system (n-C16:1, periplasm)
   ATP [cytosol] + H2O [cytosol] + 1,2-dihexadec-9-enoyl-sn-glycerol 3-phosphate [cytosol] -> ADP [cytosol] + H+ [cytosol] + Phosphate [cytosol] + 1,2-dihexadec-9-enoyl-sn-glycerol 3-phosphate [periplasm]
   Genes: WP_079240103.1 or WP_079243238.1

83. Phosphatidate transport via ABC system (n-C18:0, periplasm)
   ATP [cytosol] + H2O [cytosol] + 1,2-dioctadecanoyl-sn-glycerol 3-phosphate [cytosol] -> ADP [cytosol] + H+ [cytosol] + Phosphate [cytosol] + 1,2-dioctadecanoyl-sn-glycerol 3-phosphate [periplasm]
   Genes: WP_079240103.1 or WP_079243238.1

84. Phosphatidate transport via ABC system (n-C18:1, periplasm)
   ATP [cytosol] + H2O [cytosol] + 1,2-dioctadec-11-enoyl-sn-glycerol 3-phosphate [cytosol] -> ADP [cytosol] + H+ [cytosol] + Phosphate [cytosol] + 1,2-dioctadec-11-enoyl-sn-glycerol 3-phosphate [periplasm]
   Genes: WP_079240103.1 or WP_079243238.1

85. Phenylacetic acid transport via sodium symport MSF
   Sodium [periplasm] + Phenylacetic acid [periplasm] <-> Sodium [cytosol] + Phenylacetic acid [cytosol]

86. Phosphatidylethanolamine transport via ABC system (n-C12:0, periplasm)
   ATP [cytosol] + H2O [cytosol] + Phosphatidylethanolamine (didodecanoyl, n-C12:0) [cytosol] -> ADP [cytosol] + H+ [cytosol] + Phosphate [cytosol] + Phosphatidylethanolamine (didodecanoyl, n-C12:0) [periplasm]
   Genes: WP_079240103.1 or WP_079243238.1

87. Phosphatidylethanolamine transport via ABC system (n-C14:0, periplasm)
   ATP [cytosol] + H2O [cytosol] + Phosphatidylethanolamine (ditetradecanoyl, n-C14:0) [cytosol] -> ADP [cytosol] + H+ [cytosol] + Phosphate [cytosol] + Phosphatidylethanolamine (ditetradecanoyl, n-C14:0) [periplasm]
   Genes: WP_079240103.1 or WP_079243238.1

88. Phosphatidylethanolamine transport via ABC system (n-C14:1, periplasm)
   ATP [cytosol] + H2O [cytosol] + Phosphatidylethanolamine (ditetradec-7-enoyl, n-C14:1) [cytosol] -> ADP [cytosol] + H+ [cytosol] + Phosphate [cytosol] + Phosphatidylethanolamine (ditetradec-7-enoyl, n-C14:1) [periplasm]
   Genes: WP_079240103.1 or WP_079243238.1

89. Phosphatidylethanolamine transport via ABC system (n-C16:0, periplasm)
   ATP [cytosol] + H2O [cytosol] + Phosphatidylethanolamine (dihexadecanoyl, n-C16:0) [cytosol] -> ADP [cytosol] + H+ [cytosol] + Phosphate [cytosol] + Phosphatidylethanolamine (dihexadecanoyl, n-C16:0) [periplasm]
   Genes: WP_079240103.1 or WP_079243238.1

90. Phosphatidylethanolamine transport via ABC system (n-C16:1, periplasm)
   ATP [cytosol] + H2O [cytosol] + Phosphatidylethanolamine (dihexadec-9enoyl, n-C16:1) [cytosol] -> ADP [cytosol] + H+ [cytosol] + Phosphate [cytosol] + Phosphatidylethanolamine (dihexadec-9enoyl, n-C16:1) [periplasm]
   Genes: WP_079240103.1 or WP_079243238.1

91. Phosphatidylethanolamine transport via ABC system (n-C18:0, periplasm)
   ATP [cytosol] + H2O [cytosol] + Phosphatidylethanolamine (dioctadecanoyl, n-C18:0) [cytosol] -> ADP [cytosol] + H+ [cytosol] + Phosphate [cytosol] + Phosphatidylethanolamine (dioctadecanoyl, n-C18:0) [periplasm]
   Genes: WP_079240103.1 or WP_079243238.1

92. Phosphatidylethanolamine transport via ABC system (n-C18:1, periplasm)
   ATP [cytosol] + H2O [cytosol] + Phosphatidylethanolamine (dioctadec-11-enoyl, n-C18:1) [cytosol] -> ADP [cytosol] + H+ [cytosol] + Phosphate [cytosol] + Phosphatidylethanolamine (dioctadec-11-enoyl, n-C18:1) [periplasm]
   Genes: WP_079240103.1 or WP_079243238.1

93. Phosphatidylglycerol transport via ABC system (n-C12:0, periplasm)
   ATP [cytosol] + H2O [cytosol] + Phosphatidylglycerol (didodecanoyl, n-C12:0) [cytosol] -> ADP [cytosol] + H+ [cytosol] + Phosphate [cytosol] + Phosphatidylglycerol (didodecanoyl, n-C12:0) [periplasm]
   Genes: WP_079240103.1 or WP_079243238.1

94. Phosphatidylglycerol transport via ABC system (n-C14:0, periplasm)
   ATP [cytosol] + H2O [cytosol] + Phosphatidylglycerol (ditetradecanoyl, n-C14:0) [cytosol] -> ADP [cytosol] + H+ [cytosol] + Phosphate [cytosol] + Phosphatidylglycerol (ditetradecanoyl, n-C14:0) [periplasm]
   Genes: WP_079240103.1 or WP_079243238.1

95. Phosphatidylglycerol transport via ABC system (n-C14:1, periplasm)
   ATP [cytosol] + H2O [cytosol] + Phosphatidylglycerol (ditetradec-7-enoyl, n-C14:1) [cytosol] -> ADP [cytosol] + H+ [cytosol] + Phosphate [cytosol] + Phosphatidylglycerol (ditetradec-7-enoyl, n-C14:1) [periplasm]
   Genes: WP_079240103.1 or WP_079243238.1

96. Phosphatidylglycerol transport via ABC system (n-C16:0, periplasm)
   ATP [cytosol] + H2O [cytosol] + Phosphatidylglycerol (dihexadecanoyl, n-C16:0) [cytosol] -> ADP [cytosol] + H+ [cytosol] + Phosphate [cytosol] + Phosphatidylglycerol (dihexadecanoyl, n-C16:0) [periplasm]
   Genes: WP_079240103.1 or WP_079243238.1

97. Phosphatidylglycerol transport via ABC system (n-C16:1, periplasm)
   ATP [cytosol] + H2O [cytosol] + Phosphatidylglycerol (dihexadec-9-enoyl, n-C16:1) [cytosol] -> ADP [cytosol] + H+ [cytosol] + Phosphate [cytosol] + Phosphatidylglycerol (dihexadec-9-enoyl, n-C16:1) [periplasm]
   Genes: WP_079240103.1 or WP_079243238.1

98. Phosphatidylglycerol transport via ABC system (n-C18:0, periplasm)
   ATP [cytosol] + H2O [cytosol] + Phosphatidylglycerol (dioctadecanoyl, n-C18:0) [cytosol] -> ADP [cytosol] + H+ [cytosol] + Phosphate [cytosol] + Phosphatidylglycerol (dioctadecanoyl, n-C18:0) [periplasm]
   Genes: WP_079240103.1 or WP_079243238.1

99. Phosphatidylglycerol transport via ABC system (n-C18:1, periplasm)
   ATP [cytosol] + H2O [cytosol] + Phosphatidylglycerol (dioctadec-11-enoyl, n-C18:1) [cytosol] -> ADP [cytosol] + H+ [cytosol] + Phosphate [cytosol] + Phosphatidylglycerol (dioctadec-11-enoyl, n-C18:1) [periplasm]
   Genes: WP_079240103.1 or WP_079243238.1

100. Phosphatidylglycerophosphate transport via ABC system (n-C14:1, periplasm)
   ATP [cytosol] + H2O [cytosol] + Phosphatidylglycerophosphate (ditetradec-7-enoyl, n-C14:1) [cytosol] -> ADP [cytosol] + H+ [cytosol] + Phosphate [cytosol] + Phosphatidylglycerophosphate (ditetradec-7-enoyl, n-C14:1) [periplasm]
   Genes: WP_079240103.1 or WP_079243238.1

101. Phosphatidylglycerophosphate transport via ABC system (n-C16:1, periplasm)
   ATP [cytosol] + H2O [cytosol] + Phosphatidylglycerophosphate (dihexadec-9-enoyl, n-C16:1) [cytosol] -> ADP [cytosol] + H+ [cytosol] + Phosphate [cytosol] + Phosphatidylglycerophosphate (dihexadec-9-enoyl, n-C16:1) [periplasm]
   Genes: WP_079240103.1 or WP_079243238.1

102. Phosphatidylglycerophosphate transport via ABC system (n-C18:1, periplasm)
   ATP [cytosol] + H2O [cytosol] + Phosphatidylglycerophosphate (dioctadec-11-enoyl, n-C18:1) [cytosol] -> ADP [cytosol] + H+ [cytosol] + Phosphate [cytosol] + Phosphatidylglycerophosphate (dioctadec-11-enoyl, n-C18:1) [periplasm]
   Genes: WP_079240103.1 or WP_079243238.1

103. Protoheme transport via ABC system (periplasm), EC 3.6.3.41
   ATP [cytosol] + H2O [cytosol] + Protoheme [cytosol] -> ADP [cytosol] + H+ [cytosol] + Phosphate [cytosol] + Protoheme [periplasm]

104. L-phenylalanine reversible transport via proton symport (periplasm)
   H+ [periplasm] + L-Phenylalanine [periplasm] <-> H+ [cytosol] + L-Phenylalanine [cytosol]
   Genes: WP_079241698.1 or WP_079243166.1

105. Inorganic diphosphatase (one proton translocation) (periplasm), EC 3.6.1.1
   H2O [cytosol] + Diphosphate [cytosol] -> 2 Phosphate [cytosol] + H+ [periplasm]
   Genes: WP_079241460.1

106. H+/Propionate symporter (periplasm)
   H+ [periplasm] + Propionate (n-C3:0) [periplasm] -> H+ [cytosol] + Propionate (n-C3:0) [cytosol]

107. L-Prolinylglycine (Pro-Gly) transport via ABC system (periplasm)
   ATP [cytosol] + H2O [cytosol] + L-Prolinylglycine [periplasm] -> ADP [cytosol] + H+ [cytosol] + Phosphate [cytosol] + L-Prolinylglycine [cytosol]

108. L-proline reversible transport via proton symport (periplasm)
   H+ [periplasm] + L-Proline [periplasm] <-> H+ [cytosol] + L-Proline [cytosol]
   Genes: WP_079241215.1

109. Pyruvate reversible transport via proton symport (periplasm)
   H+ [periplasm] + Pyruvate [periplasm] <-> H+ [cytosol] + Pyruvate [cytosol]

110. D-ribose transport via ABC system (periplasm), EC 3.6.3.17
   ATP [cytosol] + H2O [cytosol] + D-Ribose [periplasm] -> ADP [cytosol] + H+ [cytosol] + Phosphate [cytosol] + D-Ribose [cytosol]
   Genes: WP_079243908.1

111. Salmochelin SX facilitated transport periplasm
   Salmochelin-SX [periplasm] <-> Salmochelin-SX [cytosol]

112. Shikimate transport in via proton symport (periplasm)
   H+ [periplasm] + Shikimate [periplasm] -> H+ [cytosol] + Shikimate [cytosol]
   Genes: WP_079241215.1

113. Succinate transport via proton symport (2 H) (periplasm)
   2 H+ [periplasm] + Succinate [periplasm] -> 2 H+ [cytosol] + Succinate [cytosol]
   Genes: WP_079241117.1

114. D Tartrate facilitated transport periplasm
   D-tartrate [periplasm] <-> D-tartrate [cytosol]

115. Taurine transport via ABC system (periplasm), EC 3.6.3.36
   ATP [cytosol] + H2O [cytosol] + Taurine [periplasm] -> ADP [cytosol] + H+ [cytosol] + Phosphate [cytosol] + Taurine [cytosol]

116. Thymidine transport in via proton symport (periplasm)
   H+ [periplasm] + Thymidine [periplasm] <-> H+ [cytosol] + Thymidine [cytosol]
   Genes: WP_079241854.1

117. Trehalose transport via PEP:Pyr PTS (periplasm), EC 2.7.1.69
   Phosphoenolpyruvate [cytosol] + Trehalose [periplasm] -> Pyruvate [cytosol] + Alpha,alpha'-Trehalose 6-phosphate [cytosol]

118. L-tryptophan reversible transport via proton symport (periplasm)
   H+ [periplasm] + L-Tryptophan [periplasm] <-> H+ [cytosol] + L-Tryptophan [cytosol]
   Genes: WP_079243166.1

119. L-tyrosine reversible transport via proton symport (periplasm)
   H+ [periplasm] + L-Tyrosine [periplasm] <-> H+ [cytosol] + L-Tyrosine [cytosol]
   Genes: WP_079241698.1 or WP_079243166.1

120. UHBZ1t LPAREN pp RPAREN
   H+ [periplasm] + 4-Hydroxybenzoate [periplasm] <-> 4-Hydroxybenzoate [cytosol] + H+ [cytosol]

121. Uridine transport in via proton symport (periplasm)
   H+ [periplasm] + Uridine [periplasm] <-> H+ [cytosol] + Uridine [cytosol]
   Genes: WP_079241854.1

122. L-valine reversible transport via proton symport (periplasm)
   H+ [periplasm] + L-Valine [periplasm] <-> H+ [cytosol] + L-Valine [cytosol]

123. Xanthosine transport via proton symport (periplasm)
   H+ [periplasm] + Xanthosine [periplasm] <-> H+ [cytosol] + Xanthosine [cytosol]
   Genes: WP_079241854.1

124. Arsenate reversible transport via symport (periplasm)
   H+ [periplasm] + Arsenate [periplasm] <-> Arsenate [cytosol] + H+ [cytosol]
   Genes: WP_079240751.1

125. Arsenate transporter via sodium antiport (periplasm)
   Arsenate [cytosol] + Sodium [periplasm] -> Sodium [cytosol] + Arsenate [periplasm]
   Genes: WP_079241265.1

126. Cadmium (Cd+2) transport out via proton antiport (periplasm)
   Cadmium [cytosol] + H+ [periplasm] + Potassium [periplasm] -> H+ [cytosol] + Potassium [cytosol] + Cadmium [periplasm]
   Genes: WP_079240116.1 and WP_079243065.1 and WP_079243067.1 and WP_079243827.1

127. Ammonium transport out via K+ antiport (periplasm)
   Potassium [cytosol] + Ammonium [periplasm] -> Ammonium [cytosol] + Potassium [periplasm]
   Genes: WP_079240940.1

128. Cobalt transport out via proton antiporter (periplasm)
   Co2+ [cytosol] + H+ [periplasm] + Potassium [periplasm] -> H+ [cytosol] + Potassium [cytosol] + Co2+ [periplasm]
   Genes: WP_079240116.1 and WP_079243065.1 and WP_079243067.1 and WP_079243827.1

129. Iron(II) transport out via antiport (periplasm)
   Fe2+ [cytosol] + H+ [periplasm] + Potassium [periplasm] -> H+ [cytosol] + Potassium [cytosol] + Fe2+ [periplasm]
   Genes: WP_079240116.1 and WP_079243065.1 and WP_079243067.1 and WP_079243827.1

130. Iron (II) transport via ABC system (GTP) (periplasm)
   GTP [cytosol] + H2O [cytosol] + Fe2+ [periplasm] -> Fe2+ [cytosol] + GDP [cytosol] + H+ [cytosol] + Phosphate [cytosol]
   Genes: WP_034696517.1

131. Nickel transport out via antiport (periplasm)
   Nickel [cytosol] + H+ [periplasm] + Potassium [periplasm] -> H+ [cytosol] + Potassium [cytosol] + Nickel [periplasm]
   Genes: WP_079240116.1 and WP_079243065.1 and WP_079243067.1 and WP_079243827.1

132. Zinc transport out via antiport (periplasm)
   Zinc [cytosol] + H+ [periplasm] + Potassium [periplasm] -> H+ [cytosol] + Potassium [cytosol] + Zinc [periplasm]
   Genes: WP_079240116.1 and WP_079243065.1 and WP_079243067.1 and WP_079243827.1

133. Indole transport via proton symport, irreversible (periplasm)
   H+ [cytosol] + Indole [cytosol] -> H+ [periplasm] + Indole [periplasm]
   Genes: WP_079241151.1 or WP_079242441.1 or WP_079243098.1 or (WP_034694383.1 and WP_079243098.1) or (WP_079242441.1 and WP_079243099.1) or (WP_034694383.1 and WP_079241920.1 and WP_079243098.1) or (WP_079241920.1 and WP_079243098.1 and WP_079243099.1)

134. Indole transport via proton symport, reversible (periplasm)
   H+ [periplasm] + Indole [periplasm] <-> H+ [cytosol] + Indole [cytosol]

135. Melibiose transport in via symport (periplasm)
   H+ [periplasm] + Melibiose [periplasm] -> H+ [cytosol] + Melibiose [cytosol]

136. Melibiose transport in via antiport (periplasm)
   Melibiose [cytosol] + H+ [periplasm] -> H+ [cytosol] + Melibiose [periplasm]
   Genes: WP_079241647.1

137. L-threonine efflux transport via proton antiport (periplasm)
   L-Threonine [cytosol] + H+ [periplasm] -> H+ [cytosol] + L-Threonine [periplasm]
   Genes: WP_079243062.1

138. L-threonine reversible transport via proton symport (periplasm)
   H+ [periplasm] + L-Threonine [periplasm] <-> H+ [cytosol] + L-Threonine [cytosol]

Genes: WP_079241215.1, WP_079241117.1, WP_079241854.1, WP_079243988.1, WP_079241647.1, WP_079241265.1, WP_079240751.1, WP_047434424.1, WP_079240116.1, WP_079243065.1, WP_079243067.1, WP_079243827.1, WP_079243192.1, WP_079242432.1, WP_079243647.1, WP_079241506.1, WP_079241682.1, WP_034696517.1, WP_079240129.1, WP_079241502.1, WP_079243038.1, WP_034696881.1, WP_079243166.1, WP_079243062.1, WP_079241151.1, WP_079242441.1, WP_079243098.1, WP_034694383.1, WP_079243099.1, WP_079241920.1, WP_079242750.1, WP_079240103.1, WP_079240543.1, WP_079242513.1, WP_079242433.1, WP_079242434.1, WP_079242435.1, WP_079240940.1, WP_079243238.1, WP_079241698.1, WP_079241460.1, WP_079243908.1

Subsystem: Transport, Inner Membrane